Rasal3
Organism: Rattus norvegicus (translated from human by orthology)
Identifier: A0A8I6GE24

Regulation collected from pathway and interaction resources:
Binding partners, no direction known: A0A8I5ZSP3 [SPIKE; PMID 20936779]; Ywhaz [SPIKE; PMID 20936779]